MapMan bin: Protein homeostasis > proteolysis > cysteine-type peptidase activities > C13-class asparaginyl endopeptidase (Legumain)
Species: Vanilla planifolia
Database: MapMan bin assignment (PLAZA 5.0)
Identifier: 19.4.1.3
Parent bin: Protein homeostasis > proteolysis > cysteine-type peptidase activities

Genes assigned to this bin (6):
HPP92_009153, HPP92_014467, HPP92_024397, HPP92_024398, HPP92_025580, HPP92_025595
